Caloranaerobacter_azorensis_H53214_SEED_model (LuisSoares/MMinte): Chloroalkane and chloroalkene degradation
Organism: Caloranaerobacter azorensis H53214
3 reactions and 5 genes.
The model file names no subsystems; reactions are grouped by the subsystem or pathway that their identifiers have in BiGG, VMH, KEGG or MetaCyc, so a group may be only a fragment of its pathway.

reaction | equation | compartment | EC | gene rule | PMID
rxn14054_c0: trans-3-Chloro-2-propene-1-ol:NAD+ oxidoreductase | NAD + trans-3-Chloro-2-propene-1-ol ⇌ NADH + H+ + 3-Chloroallyl aldehyde | cytosol_0 | 1.1.1.1 | fig|1156417.3.peg.1184 or RefSeq.1156417.3.AZTB01000035.CDS.8556.9710.rev or fig|1156417.3.peg.1484 | -
rxn14089_c0: cis-3-Chloro-2-propene-1-ol:NAD+ oxidoreductase | NAD + cis-3-Chloro-2-propene-1-ol ⇌ NADH + H+ + cis-3-Chloroallyl aldehyde | cytosol_0 | 1.1.1.1 | fig|1156417.3.peg.1184 or RefSeq.1156417.3.AZTB01000035.CDS.8556.9710.rev or fig|1156417.3.peg.1484 | -
rxn00428_c0: dichloromethane chloride lyase adding H2O chloride hydrolysing formaldehyde forming | H2O + Dichloromethane ⇌ Formaldehyde + 2 H+ + 2 Cl- | cytosol_0 | 4.5.1.3 | fig|1156417.3.peg.1966 or RefSeq.1156417.3.AZTB01000059.CDS.6234.6785.fwd | -